Glycerolipid metabolism - Pseudomyrmex gracilis (graceful twig ant)
KEGG pathway pgc00561
Organism: Pseudomyrmex gracilis (graceful twig ant) (Eukaryotes > Animals > Insects > Hymenoptera)
Derived from the reference map by orthology, which does not show that the pathway is active here.
Class: Metabolism > Lipid metabolism

Triacylglycerol biosynthesis (module M00089, complete in this genome):
1) sn-Glycerol 3-phosphate => 1-Acyl-sn-glycerol 3-phosphate. sn-Glycerol 3-phosphate + Acyl-CoA <=> 1-Acyl-sn-glycerol 3-phosphate + CoA (R00851, EC 2.3.1.15). Catalysed by glycerol-3-phosphate O-acyltransferase 1/2: mino (109853685); glycerol-3-phosphate O-acyltransferase 3/4: Gpat4 (109854549).
2) 1-Acyl-sn-glycerol 3-phosphate => Phosphatidate. Phosphatidate + CoA <=> 1-Acyl-sn-glycerol 3-phosphate + Acyl-CoA (R02241, EC 2.3.1.51). Catalysed by lysophosphatidate acyltransferase: Agpat1 (109856843); lysocardiolipin and lysophospholipid acyltransferase: 109863585; lysophospholipid acyltransferase 1/2: oys (109852205); lysophosphatidic acid acyltransferase / lysophosphatidylinositol acyltransferase: 109853185.
3) Phosphatidate => 1,2-Diacyl-sn-glycerol. Phosphatidate + H2O <=> 1,2-Diacyl-sn-glycerol + Orthophosphate (R02239, EC 3.1.3.4). Catalysed by phospholipid phosphatase: 109854833, wun (109858434); phosphatidate phosphatase LPIN: Lpin (109859505); diacylglycerol diphosphate phosphatase / phosphatidate phosphatase: 109853845.
4) 1,2-Diacyl-sn-glycerol => Triacylglycerol. Triacylglycerol + CoA <=> 1,2-Diacyl-sn-glycerol + Acyl-CoA (R02251, EC 2.3.1.20). Catalysed by diacylglycerol O-acyltransferase 1: mdy (109852637).

Acylglycerol degradation (module M00098, complete in this genome):
1) Triacylglycerol => 1,2-Diacyl-sn-glycerol. Triacylglycerol + H2O <=> 1,2-Diacyl-sn-glycerol + Fatty acid (R02250, EC 3.1.1.3). Catalysed by pancreatic triacylglycerol lipase: 109852370, 109854836, 109855114, 109855453, 109856946, 109858635, 109864006; patatin-like phospholipase domain-containing protein 2: bmm (109852332).
2) 1,2-Diacyl-sn-glycerol => 1-Acylglycerol. 1,2-Diacyl-sn-glycerol + H2O <=> 1-Acylglycerol + Fatty acid (R02687, EC 3.1.1.3). Catalysed by pancreatic triacylglycerol lipase: 109852370, 109854836, 109855114, 109855453, 109856946, 109858635, 109864006; patatin-like phospholipase domain-containing protein 2: bmm.
3) 1-Acylglycerol => Glycerol. 1-Acylglycerol + H2O <=> Glycerol + Fatty acid (R01351, EC 3.1.1.23). Catalysed by abhydrolase domain-containing protein 16A: 109854520.

Further reactions:
* Glycerol => sn-Glycerol 3-phosphate. ATP + Glycerol <=> ADP + sn-Glycerol 3-phosphate (R00847, EC 2.7.1.30). Catalysed by glycerol kinase: Gk1 (109856184), 109856949, 109864141.
* 1-Acylglycerol => 1-Acyl-sn-glycerol 3-phosphate. ATP + 1-Acylglycerol <=> ADP + 1-Acyl-sn-glycerol 3-phosphate (R02757, EC 2.7.1.94). Catalysed by acylglycerol kinase: Mulk (109855754).
* 1-Acylglycerol => 1,2-Diacyl-sn-glycerol. Acyl-CoA + 1-Acylglycerol <=> CoA + 1,2-Diacyl-sn-glycerol (R03755, EC 2.3.1.22). Catalysed by DGAT1/2-independent enzyme synthesizing storage lipids: 109853809.
* 1,2-Diacyl-sn-glycerol => Phosphatidate. ATP + 1,2-Diacyl-sn-glycerol <=> ADP + Phosphatidate (R02240, EC 2.7.1.107). Catalysed by diacylglycerol kinase (ATP): Dgkepsilon (109853086), 109854519, Dgk (109856106), rdgA (109859373), 109861855.
* 1-Acylglycerol => 1,2-Diacyl-sn-glycerol. 2,3-Dehydroacyl-CoA + 1-Acylglycerol <=> CoA + 1,2-Diacyl-sn-glycerol (R03756, EC 2.3.1.22). Catalysed by DGAT1/2-independent enzyme synthesizing storage lipids: 109853809.
* Glycerol <=> D-Glyceraldehyde. Glycerol + NAD+ <=> D-Glyceraldehyde + NADH + H+ (R01036, EC 1.1.1.21). Catalysed by aldehyde reductase: 109860821.
* D-Glyceraldehyde <=> D-Glycerate. D-Glyceraldehyde + NAD+ + H2O <=> D-Glycerate + NADH + H+ (R01752, EC 1.2.1.3). Catalysed by aldehyde dehydrogenase (NAD+): 109852853, Aldh (109863680); aldehyde dehydrogenase family 7 member A1: Aldh7A1 (109862314).
* D-Glycerate => 2-Phospho-D-glycerate. D-Glycerate + ATP <=> 2-Phospho-D-glycerate + ADP (R08572, EC 2.7.1.165). Catalysed by glycerate 2-kinase: 109853138.
* Glycerol <=> D-Glyceraldehyde. Glycerol + NADP+ <=> D-Glyceraldehyde + NADPH + H+ (R01041, EC 1.1.1.2, 1.1.1.21). Catalysed by alcohol dehydrogenase (NADP+): 109853489, 109854427; aldehyde reductase: 109860821.

Modules complete in this genome:
* Acylglycerol degradation (M00098)
* Triacylglycerol biosynthesis (M00089)
